A KEGG organism pathway
Organism: Olleya sp. Bg11-27 (Prokaryotes > Bacteria > Bacteroidota > Olleya)
The steps and any description are KEGG's general ones. This genome's genes are matched to them by orthology.

Reactions
* alpha-Aminopropiononitrile => Alanine. alpha-Aminopropiononitrile + 2 H2O <=> Alanine + Ammonia (R03542, EC 3.5.5.1). Catalysed by nitrilase: CW732_06465.
* gamma-Amino-gamma-cyanobutanoate => Glutamate. gamma-Amino-gamma-cyanobutanoate + 2 H2O <=> Glutamate + Ammonia (R01887, EC 3.5.5.1). Catalysed by nitrilase: CW732_06465.
* L-Asparagine => L-Aspartate. L-Asparagine + H2O <=> L-Aspartate + Ammonia (R00485, EC 3.5.1.1). Catalysed by L-asparaginase: CW732_05405.
* 3-Cyano-L-alanine => gamma-Glutamyl-beta-cyanoalanine. 3-Cyano-L-alanine + L-Glutamate <=> gamma-Glutamyl-beta-cyanoalanine + H2O (R03970, EC 2.3.2.2). Catalysed by gamma-glutamyltranspeptidase / glutathione hydrolase: ggt (CW732_15550).
* 3-Aminopropiononitrile => gamma-Glutamyl-beta-aminopropiononitrile. 3-Aminopropiononitrile + L-Glutamate <=> gamma-Glutamyl-beta-aminopropiononitrile + H2O (R03971, EC 2.3.2.2). Catalysed by gamma-glutamyltranspeptidase / glutathione hydrolase: ggt.
* Dhurrin => (S)-4-Hydroxymandelonitrile. Dhurrin + H2O <=> (S)-4-Hydroxymandelonitrile + beta-D-Glucose (R10035, EC 3.2.1.21). Catalysed by beta-glucosidase: CW732_15130.
* Glycine <=> L-Serine. 5,10-Methylenetetrahydrofolate + Glycine + H2O <=> Tetrahydrofolate + L-Serine (R00945, EC 2.1.2.1). Catalysed by glycine hydroxymethyltransferase: glyA (CW732_10660).
* Prunasin => Mandelonitrile. Prunasin + H2O <=> Mandelonitrile + D-Glucose (R02558, EC 3.2.1.21). Catalysed by beta-glucosidase: CW732_15130.
* Amygdalin => Prunasin. Prunasin + D-Glucose <=> Amygdalin + H2O (R02985, EC 3.2.1.21). Catalysed by beta-glucosidase: CW732_15130.
* Lotaustralin => (2R)-2-Hydroxy-2-methylbutanenitrile. Lotaustralin + H2O <=> (2R)-2-Hydroxy-2-methylbutanenitrile + beta-D-Glucose (R10039, EC 3.2.1.21). Catalysed by beta-glucosidase: CW732_15130.
* Linamarin => Acetone cyanohydrin. Linamarin + H2O <=> Acetone cyanohydrin + beta-D-Glucose (R10040, EC 3.2.1.21). Catalysed by beta-glucosidase: CW732_15130.

The pathway described above: Cyanoamino acid metabolism - Olleya sp. Bg11-27
KEGG pathway oll00460
Class: Metabolism > Metabolism of other amino acids
